A KEGG organism pathway
Organism: Kutzneria sp. CA-103260 (Prokaryotes > Bacteria > Actinomycetota > Kutzneria)
Projected from a reference pathway through KEGG orthologs, so not all of it need apply to this organism.

## Reactions
UDP-glucose <=> UDP-glucuronate. UDP-glucose + H2O + 2 NAD+ <=> UDP-glucuronate + 2 NADH + 2 H+ (R00286, EC 1.1.1.22). Catalysed by UDPglucose 6-dehydrogenase: ugd (JJ691_77020).
D-Xylulose <=> D-Xylulose 5-phosphate. ATP + D-Xylulose <=> ADP + D-Xylulose 5-phosphate (R01639, EC 2.7.1.17). Catalysed by xylulokinase: xylB_1 (JJ691_01030), JJ691_08570, JJ691_61850, xylB_3 (JJ691_86480).
Pectate => Digalacturonate. Pectate + H2O <=> Digalacturonate + Pectate (R02360, EC 3.2.1.15). Catalysed by polygalacturonase: JJ691_31880.
D-Glucose 1-phosphate => UDP-glucose. UTP + D-Glucose 1-phosphate <=> Diphosphate + UDP-glucose (R00289, EC 2.7.7.9). Catalysed by UTP--glucose-1-phosphate uridylyltransferase: galU (JJ691_70710).
D-Mannonate <=> 2-Dehydro-3-deoxy-D-gluconate. D-Mannonate <=> 2-Dehydro-3-deoxy-D-gluconate + H2O (R05606, EC 4.2.1.8). Catalysed by mannonate dehydratase: JJ691_02760, JJ691_23430.
3-Dehydro-L-gulonate => 3-Dehydro-L-gulonate 6-phosphate. 3-Dehydro-L-gulonate + ATP <=> 3-Dehydro-L-gulonate 6-phosphate + ADP (R07127, EC 2.7.1.53). Catalysed by L-xylulokinase: JJ691_54790.
L-Xylulose <=> L-Xylulose 5-phosphate. ATP + L-Xylulose <=> ADP + L-Xylulose 5-phosphate (R01901, EC 2.7.1.53). Catalysed by L-xylulokinase: JJ691_54790.
L-Xylulose <=> L-Xylulose 1-phosphate. ATP + L-Xylulose <=> ADP + L-Xylulose 1-phosphate (R01902, EC 2.7.1.5). Catalysed by rhamnulokinase: JJ691_43730.
L-Xylulose <=> L-Lyxose (R01906, EC 5.3.1.-). Catalysed by L-rhamnose isomerase / sugar isomerase: rhaA (JJ691_43750).
2,5-Dioxopentanoate => 2-Oxoglutarate. 2,5-Dioxopentanoate + NAD+ + H2O <=> 2-Oxoglutarate + NADH + H+ (R11768, EC 1.2.1.-). Catalysed by alpha-ketoglutaric semialdehyde dehydrogenase: JJ691_03660.
D-Xylose <=> D-Xylulose (R01432, EC 5.3.1.5). Catalysed by xylose isomerase: xylA_1 (JJ691_01020), xylA_2 (JJ691_01840).
Xylitol => D-Xylose. Xylitol + Oxygen <=> D-Xylose + Hydrogen peroxide (R07152, EC 1.1.3.41). Catalysed by alditol oxidase: JJ691_32280.
Pectate => D-Galacturonate. Pectate + H2O <=> D-Galacturonate + Pectate (R01982, EC 3.2.1.15). Catalysed by polygalacturonase: JJ691_31880.
Pectate => 4-(4-Deoxy-alpha-D-gluc-4-enuronosyl)-D-galacturonate. Pectate <=> 4-(4-Deoxy-alpha-D-gluc-4-enuronosyl)-D-galacturonate + Pectate (R02361, EC 4.2.2.2). Catalysed by pectate lyase: JJ691_19990, pel (JJ691_20000).
5-Dehydro-4-deoxy-D-glucuronate <=> (4S)-4,6-Dihydroxy-2,5-dioxohexanoate (R04383, EC 5.3.1.17). Catalysed by 4-deoxy-L-threo-5-hexosulose-uronate ketol-isomerase: kduI (JJ691_74500).
4-Deoxy-L-threo-hex-4-enopyranuronate <=> 5-Dehydro-4-deoxy-D-glucuronate (R13196, EC 4.2.99.25). Catalysed by unsaturated pyranuronate lyase: JJ691_37740.
2-Dehydro-3-deoxy-D-gluconate <=> (4S)-4,6-Dihydroxy-2,5-dioxohexanoate. 2-Dehydro-3-deoxy-D-gluconate + NAD+ <=> (4S)-4,6-Dihydroxy-2,5-dioxohexanoate + NADH + H+ (R01542, EC 1.1.1.127). Catalysed by 2-dehydro-3-deoxy-D-gluconate 5-dehydrogenase: JJ691_74510.
D-Ribulose 5-phosphate <=> D-Xylulose 5-phosphate (R01529, EC 5.1.3.1). Catalysed by ribulose-phosphate 3-epimerase: rpe (JJ691_44870).
D-Ribulose <=> D-Ribulose 5-phosphate. ATP + D-Ribulose <=> ADP + D-Ribulose 5-phosphate (R01526, EC 2.7.1.16). Catalysed by L-ribulokinase: araB (JJ691_32220).
D-Ribulose 1-phosphate <=> Glycerone phosphate + Glycolaldehyde (R12696, EC 4.1.2.17). Catalysed by L-fuculose-phosphate aldolase: JJ691_16620, JJ691_75300.
L-Arabinose <=> L-Ribulose (R01761, EC 5.3.1.4). Catalysed by L-arabinose isomerase: araA (JJ691_32200).
L-Ribulose <=> L-Ribulose 5-phosphate. ATP + L-Ribulose <=> ADP + L-Ribulose 5-phosphate (R02439, EC 2.7.1.16). Catalysed by L-ribulokinase: araB.
L-Ribulose 5-phosphate <=> D-Xylulose 5-phosphate (R05850, EC 5.1.3.4). Catalysed by L-ribulose-5-phosphate 4-epimerase: araD (JJ691_32210).

Name of this pathway: Pentose and glucuronate interconversions - Kutzneria sp. CA-103260
KEGG pathway kut00040
Class: Metabolism > Carbohydrate metabolism
